D-ribose degradation in Bifidobacterium dentium Bd1

Class: Carbohydrate metabolism. Proteins placed by automatic annotation (unreviewed entries).

Sub-pathway: D-ribose 5-phosphate from beta-D-ribopyranose
Step 2 of 2: ribokinase (EC 2.7.1.15). Genes: rbsK (BDP_2024, D2Q6Q3)
  D-ribose + ATP = D-ribose 5-phosphate + ADP + H(+) [RHEA:13697]
